SRR22360817_bin.21 (ParkinsonLab/Chicken_microbiome): L-aspartate degradation I
Organism: Candidatus Gallimonas intestinavium
7 reactions and 2 genes.

1. L-Aspartate:2-oxoglutarate aminotransferase, EC 2.6.1.1
   2-Oxoglutarate + L-Aspartate <=> Oxaloacetate + L-Glutamate  (cytosol)
   Genes: k141_176277_2601_1444 or k141_214616_350_1525

2. L-Phenylalanine:2-oxoglutarate aminotransferase, EC 2.6.1.1, 2.6.1.57, 2.6.1.27
   2-Oxoglutarate + L-Phenylalanine <=> L-Glutamate + Phenylpyruvate  (cytosol)
   Genes: k141_176277_2601_1444 or k141_214616_350_1525

3. L-Tyrosine:2-oxoglutarate aminotransferase, EC 2.6.1.1
   2-Oxoglutarate + L-Tyrosine <=> L-Glutamate + p-hydroxyphenylpyruvate  (cytosol)
   Genes: k141_176277_2601_1444 or k141_214616_350_1525

4. L-Cysteine:2-oxoglutarate aminotransferase, EC 2.6.1.1
   2-Oxoglutarate + L-Cysteine <=> L-Glutamate + Mercaptopyruvate  (cytosol)
   Genes: k141_176277_2601_1444 or k141_214616_350_1525

5. L-Cysteate:2-oxoglutarate aminotransferase, EC 2.6.1.1
   2-Oxoglutarate + L-Cysteate <=> L-Glutamate + 3-Sulfopyruvate  (cytosol)
   Genes: k141_176277_2601_1444 or k141_214616_350_1525

6. 3-Sulfino-L-alanine:2-oxoglutarate aminotransferase, EC 2.6.1.1
   2-Oxoglutarate + 3-Sulfinoalanine <=> L-Glutamate + 3-Sulfinopyruvate  (cytosol)
   Genes: k141_176277_2601_1444 or k141_214616_350_1525

7. L-erythro-4-Hydroxyglutamate:2-oxoglutarate aminotransferase, EC 2.6.1.1
   2-Oxoglutarate + (2S,4R)-2-amino-4-hydroxypentanedioate <=> L-Glutamate + (2R)-2-hydroxy-4-oxopentanedioate  (cytosol)
   Genes: k141_176277_2601_1444 or k141_214616_350_1525